Protoporphyrin-IX biosynthesis in Cellulosimicrobium cellulans F16

Class: Porphyrin-containing compound metabolism. Proteins placed by automatic annotation (unreviewed entries).

Sub-pathway: 5-aminolevulinate from L-glutamyl-tRNA(Glu)
Step 1 of 2: glutamyl-tRNA reductase (EC 1.2.1.70). Genes: hemA (M768_01390, A0A0M0FAI2)
  (S)-4-amino-5-oxopentanoate + tRNA(Glu) + NADP(+) = L-glutamyl-tRNA(Glu) + NADPH + H(+) [RHEA:12344]
Step 2 of 2: glutamate-1-semialdehyde 2,1-aminomutase (EC 5.4.3.8). Genes: hemL (M768_01360, A0A0M0FAI9)
  (S)-4-amino-5-oxopentanoate = 5-aminolevulinate [RHEA:14265]

Sub-pathway: coproporphyrinogen-III from 5-aminolevulinate
Step 1 of 4: porphobilinogen synthase (EC 4.2.1.24). Genes: M768_01365 (A0A0M0FAH7)
  2 5-aminolevulinate = porphobilinogen + 2 H2O + H(+) [RHEA:24064]

Not placed at a step:
Other members. Genes: M768_01385 (A0A0M0FAJ4)
